# RNA biosynthesis > organelle machinery > transcriptional regulation

Organism: Olea europaea
Source: MapMan bin assignment (PLAZA 5.0)

RNA biosynthesis > organelle machinery > transcriptional regulation > basal transcription factor (Sigma) (10):
Oeu038808.1, Oeu057704.1, Oeu045220.1, Oeu039181.1, Oeu060723.2, Oeu023373.1, Oeu060725.1, Oeu028991.1, Oeu041347.1, Oeu049102.1

RNA biosynthesis > organelle machinery > transcriptional regulation > transcription factor (mTERF) (33):
- Oeu005859.1
- Oeu005860.1
- Oeu012701.1
- Oeu013054.1
- Oeu014017.2
- Oeu014423.1
- Oeu014704.1
- Oeu015995.1
- Oeu025972.1
- Oeu030975.1
- Oeu030976.1
- Oeu031063.1
- Oeu033743.1
- Oeu034382.1
- Oeu034812.2
- Oeu035668.1
- Oeu037405.1
- Oeu037636.1
- Oeu037637.1
- Oeu039601.1
- Oeu039621.1
- Oeu039938.1
- Oeu044747.1
- Oeu044775.2
- Oeu047467.1
- Oeu047887.1
- Oeu050423.1
- Oeu052570.1
- Oeu054328.1
- Oeu055110.1
- Oeu057390.1
- Oeu058768.1
- Oeu061029.1

Identifier: 15.6.2
Parent bin: RNA biosynthesis > organelle machinery
Child terms with annotated genes: RNA biosynthesis > organelle machinery > transcriptional regulation > basal transcription factor (Sigma) (10); RNA biosynthesis > organelle machinery > transcriptional regulation > transcription factor (mTERF) (33)
